Phytohormone action > signalling peptides > NCRP (non-cysteine-rich-peptide) category > IDL-peptide activity
Solanum tuberosum, MapMan bin assignment (Mercator4 v7, UniTato)

Identifier: 10.11.1.5
Parent bin: Phytohormone action > signalling peptides > NCRP (non-cysteine-rich-peptide) category
Child terms with annotated genes: Phytohormone action > signalling peptides > NCRP (non-cysteine-rich-peptide) category > IDL-peptide activity > IDA/IDL-precursor polypeptide (3); 10 > 11 > 1 > 5 > 2 (4); Phytohormone action > signalling peptides > NCRP (non-cysteine-rich-peptide) category > IDL-peptide activity > regulatory protein phosphatase *(KAPP) (1)

Phytohormone action > signalling peptides > NCRP (non-cysteine-rich-peptide) category > IDL-peptide activity > IDA/IDL-precursor polypeptide (3):
- Soltu.DM.05G006360
- Soltu.DM.05G006370
- Sotub05g007300

10 > 11 > 1 > 5 > 2 (4):
Soltu.DM.02G017020, Soltu.DM.02G027120, Soltu.DM.03G001910, Soltu.DM.07G020260

Phytohormone action > signalling peptides > NCRP (non-cysteine-rich-peptide) category > IDL-peptide activity > regulatory protein phosphatase *(KAPP) (1):
Soltu.DM.01G024500
